Thiamine metabolism in Lachancea thermotolerans
Subsystem of ecModel_batch (Yeast-Species-GEMs, ec_Lachancea_thermotolerans_GEM), a genome-scale metabolic model of Lachancea thermotolerans. It holds 12 reactions and 11 genes.

reaction | equation | compartment | EC | gene rule | PMID
r_0116: acid phosphatase (secreted) | FMN + H2O -> phosphate + riboflavin | extracellular | 3.1.3.2 | PHO5 [YBR093C] or PHO11 [YAR071W] or PHO3 [YBR092C] or PHO12 [YHR215W] | -
r_0556: hydroxyethylthiazole kinase | 5-(2-hydroxyethyl)-4-methylthiazole + ATP -> 4-methyl-5-(2-phosphonooxyethyl)thiazole + ADP + H+ | cytoplasm | 2.5.1.3, 2.7.1.50 | THI6 [C5E2C3_LACTC] | -
r_1036: thiamine-phosphate diphosphorylase | 4-amino-2-methyl-5-diphosphomethylpyrimidine + 4-methyl-5-(2-phosphonooxyethyl)thiazole + H+ -> diphosphate + TMP | cytoplasm | 2.5.1.3, 2.7.1.50 | THI6 [C5E2C3_LACTC] | -
r_0561: hydroxymethylpyrimidine kinase (ATP) | 4-amino-5-hydroxymethyl-2-methylpyrimidine + ATP -> 4-amino-2-methyl-5-phosphomethylpyrimidine + ADP + H+ | cytoplasm | 2.7.1.49, 2.7.4.7 | THI20 [YOL055C] or THI21 [YPL258C] or THI22 [C5DKQ9_LACTC] | -
r_0903: phosphomethylpyrimidine kinase | 4-amino-2-methyl-5-phosphomethylpyrimidine + ATP -> 4-amino-2-methyl-5-diphosphomethylpyrimidine + ADP | cytoplasm | 2.7.1.49, 2.7.4.7 | THI20 [YOL055C] or THI21 [YPL258C] or THI22 [C5DKQ9_LACTC] | -
r_1032: thiamin diphosphatase | 2 H2O + TDP -> H+ + 2 phosphate + thiamine | extracellular | 3.1.3.2 | PHO3 [YBR092C] | -
r_1033: thiamin phosphatase | H2O + TMP -> phosphate + thiamine | extracellular | 3.1.3.2 | PHO3 [YBR092C] | -
arm_r_0148: adenylate kinase (arm) | AMP + ATP -> pmet_r_0148 | cytoplasm | - | FAP7 [C5E211_LACTC] or ADK1 [C5DI74_LACTC] | -
r_0148No1: adenylate kinase (No1) | pmet_r_0148 + 5.5556e-06 prot_C5E211 -> 2 ADP | cytoplasm | - | FAP7 [C5E211_LACTC] | -
r_0148No2: adenylate kinase (No2) | pmet_r_0148 + 5.5556e-06 prot_C5DI74 -> 2 ADP | cytoplasm | - | ADK1 [C5DI74_LACTC] | -
r_1034No1: thiamine diphosphokinase (No1) | ATP + thiamine + 0.0040258 prot_C5DLP9 -> AMP + H+ + TDP | cytoplasm | - | THI80 [C5DLP9_LACTC] | -
r_1035No1: thiamine-diphosphate kinase (No1) | ATP + TDP + 0.0040258 prot_C5DLP9 -> ADP + thiamine(1+) triphosphate(4-) | cytoplasm | - | THI80 [C5DLP9_LACTC] | -

Genes: PHO5, PHO11, PHO3, PHO12, THI6, THI20, THI21, THI22, FAP7, ADK1, THI80